Glycolysis / Gluconeogenesis - Rothia aeria
KEGG pathway raj00010
Organism: Rothia aeria (Prokaryotes > Bacteria > Actinomycetota > Rothia)
The steps and any description are KEGG's general ones. This genome's genes are matched to them by orthology.
Class: Metabolism > Carbohydrate metabolism

Glycolysis is the process of converting glucose into pyruvate and generating small amounts of ATP (energy) and NADH (reducing power). It is a central pathway that produces important precursor metabolites: six-carbon compounds of glucose-6P and fructose-6P and three-carbon compounds of glycerone-P, glyceraldehyde-3P, glycerate-3P, phosphoenolpyruvate, and pyruvate. Acetyl-CoA, another important precursor metabolite, is produced by oxidative decarboxylation of pyruvate. When the enzyme genes of this pathway are examined in completely sequenced genomes, the reaction steps of three-carbon compounds from glycerone-P to pyruvate form a conserved core module, which is found in almost all organisms and which sometimes contains operon structures in bacterial genomes. Gluconeogenesis is a synthesis pathway of glucose from noncarbohydrate precursors. It is essentially a reversal of glycolysis with minor variations of alternative paths.

## Glycolysis (Embden-Meyerhof pathway), glucose => pyruvate (module M00001, complete in this genome)
1) alpha-D-Glucose => alpha-D-Glucose 6-phosphate. Polyphosphate + alpha-D-Glucose <=> Polyphosphate + alpha-D-Glucose 6-phosphate (R02189, EC 2.7.1.63). Catalysed by polyphosphate glucokinase: RA11412_1418.
2) alpha-D-Glucose 6-phosphate <=> D-Fructose 6-phosphate (R13199, EC 5.3.1.9). Catalysed by glucose-6-phosphate isomerase: RA11412_2397.
3) D-Fructose 6-phosphate => D-Fructose 1,6-bisphosphate. ATP + D-Fructose 6-phosphate <=> ADP + D-Fructose 1,6-bisphosphate (R00756, EC 2.7.1.11). Catalysed by ATP-dependent phosphofructokinase / diphosphate-dependent phosphofructokinase: RA11412_2627.
4) D-Fructose 1,6-bisphosphate <=> Glycerone phosphate + D-Glyceraldehyde 3-phosphate (R01068, EC 4.1.2.13). Catalysed by fructose-bisphosphate aldolase, class II: RA11412_0634.
5) Glycerone phosphate <=> D-Glyceraldehyde 3-phosphate. D-Glyceraldehyde 3-phosphate <=> Glycerone phosphate (R01015, EC 5.3.1.1). Catalysed by triosephosphate isomerase (TIM): RA11412_1710.
6) D-Glyceraldehyde 3-phosphate <=> 3-Phospho-D-glyceroyl phosphate. D-Glyceraldehyde 3-phosphate + Orthophosphate + NAD+ <=> 3-Phospho-D-glyceroyl phosphate + NADH + H+ (R01061, EC 1.2.1.12). Catalysed by glyceraldehyde 3-phosphate dehydrogenase (phosphorylating): RA11412_0604, RA11412_1708.
7) 3-Phospho-D-glyceroyl phosphate <=> 3-Phospho-D-glycerate. ATP + 3-Phospho-D-glycerate <=> ADP + 3-Phospho-D-glyceroyl phosphate (R01512, EC 2.7.2.3). Catalysed by phosphoglycerate kinase: RA11412_1709.
8) 3-Phospho-D-glycerate <=> 2-Phospho-D-glycerate. 2-Phospho-D-glycerate <=> 3-Phospho-D-glycerate (R01518, EC 5.4.2.11). Catalysed by 2,3-bisphosphoglycerate-dependent phosphoglycerate mutase: RA11412_0014.
9) 2-Phospho-D-glycerate <=> Phosphoenolpyruvate. 2-Phospho-D-glycerate <=> Phosphoenolpyruvate + H2O (R00658, EC 4.2.1.11). Catalysed by enolase 1/2/3: RA11412_1035.
10) Phosphoenolpyruvate => Pyruvate. ATP + Pyruvate <=> ADP + Phosphoenolpyruvate (R00200, EC 2.7.1.40). Catalysed by pyruvate kinase: RA11412_1655.

## Gluconeogenesis, oxaloacetate => fructose-6P (module M00003, complete in this genome)
1) Oxaloacetate => Phosphoenolpyruvate. GTP + Oxaloacetate <=> GDP + Phosphoenolpyruvate + CO2 (R00431, EC 4.1.1.32). Catalysed by phosphoenolpyruvate carboxykinase (GTP): RA11412_0036. Alternatively: ITP + Oxaloacetate <=> IDP + Phosphoenolpyruvate + CO2 (R00726, EC 4.1.1.32). Catalysed by phosphoenolpyruvate carboxykinase (GTP): RA11412_0036.
2) Phosphoenolpyruvate <=> 2-Phospho-D-glycerate. Reaction R00658 (RA11412_1035), as in step 9 of module M00001.
3) 2-Phospho-D-glycerate <=> 3-Phospho-D-glycerate. Reaction R01518 (RA11412_0014), as in step 8 of module M00001.
4) 3-Phospho-D-glycerate <=> 3-Phospho-D-glyceroyl phosphate. Reaction R01512 (RA11412_1709), as in step 7 of module M00001.
5) 3-Phospho-D-glyceroyl phosphate <=> D-Glyceraldehyde 3-phosphate. Reaction R01061 (RA11412_0604, RA11412_1708), as in step 6 of module M00001.
6) D-Glyceraldehyde 3-phosphate <=> Glycerone phosphate. Reaction R01015 (RA11412_1710), as in step 5 of module M00001.
7) Glycerone phosphate + D-Glyceraldehyde 3-phosphate <=> D-Fructose 1,6-bisphosphate. Reaction R01068 (RA11412_0634), as in step 4 of module M00001.
8) D-Fructose 1,6-bisphosphate => D-Fructose 6-phosphate. D-Fructose 1,6-bisphosphate + H2O <=> D-Fructose 6-phosphate + Orthophosphate (R00762, EC 3.1.3.11). Catalysed by fructose-1,6-bisphosphatase II: RA11412_1067.

## Pyruvate oxidation, pyruvate => acetyl-CoA (module M00307, complete in this genome)
1) Pyruvate + Thiamin diphosphate => 2-(alpha-Hydroxyethyl)thiamine diphosphate. Pyruvate + Thiamin diphosphate <=> 2-(alpha-Hydroxyethyl)thiamine diphosphate + CO2 (R00014, EC 1.2.4.1). Catalysed by pyruvate dehydrogenase E1 component: RA11412_2129.
2) 2-(alpha-Hydroxyethyl)thiamine diphosphate + Enzyme N6-(lipoyl)lysine <=> [Dihydrolipoyllysine-residue acetyltransferase] S-acetyldihydrolipoyllysine + Thiamin diphosphate (R03270, EC 1.2.4.1). Catalysed by pyruvate dehydrogenase E1 component: RA11412_2129.
3) [Dihydrolipoyllysine-residue acetyltransferase] S-acetyldihydrolipoyllysine <=> Acetyl-CoA + Enzyme N6-(dihydrolipoyl)lysine. Acetyl-CoA + Enzyme N6-(dihydrolipoyl)lysine <=> CoA + [Dihydrolipoyllysine-residue acetyltransferase] S-acetyldihydrolipoyllysine (R02569, EC 2.3.1.12). Catalysed by pyruvate dehydrogenase E2 component (dihydrolipoyllysine-residue acetyltransferase): RA11412_2236.
  Alternative to steps 1-3: Pyruvate => Acetyl-CoA. Pyruvate + CoA + NAD+ <=> Acetyl-CoA + CO2 + NADH + H+ (R00209, EC 1.2.1.104). Catalysed by pyruvate dehydrogenase E1 component: RA11412_2129; dihydrolipoyl dehydrogenase: RA11412_2234; pyruvate dehydrogenase E2 component (dihydrolipoyllysine-residue acetyltransferase): RA11412_2236.
4) Enzyme N6-(dihydrolipoyl)lysine <=> Enzyme N6-(lipoyl)lysine. Enzyme N6-(dihydrolipoyl)lysine + NAD+ <=> Enzyme N6-(lipoyl)lysine + NADH + H+ (R07618, EC 1.8.1.4). Catalysed by dihydrolipoyl dehydrogenase: RA11412_2234.

## Further reactions
  beta-D-Glucose => beta-D-Glucose 6-phosphate. Polyphosphate + beta-D-Glucose <=> Polyphosphate + beta-D-Glucose 6-phosphate (R02187, EC 2.7.1.63). Catalysed by polyphosphate glucokinase: RA11412_1418.
  alpha-D-Glucose 6-phosphate <=> beta-D-Glucose 6-phosphate (R02739, EC 5.3.1.9). Catalysed by glucose-6-phosphate isomerase: RA11412_2397.
  alpha-D-Glucose 6-phosphate <=> beta-D-Fructose 6-phosphate (R02740, EC 5.3.1.9). Catalysed by glucose-6-phosphate isomerase: RA11412_2397.
  D-Fructose 6-phosphate <=> D-Fructose 1,6-bisphosphate. Diphosphate + D-Fructose 6-phosphate <=> Orthophosphate + D-Fructose 1,6-bisphosphate (R00764, EC 2.7.1.90). Catalysed by ATP-dependent phosphofructokinase / diphosphate-dependent phosphofructokinase: RA11412_2627.
  Acetate => Acetyl-CoA. ATP + Acetate + CoA <=> AMP + Diphosphate + Acetyl-CoA (R00235, EC 6.2.1.1). Catalysed by acetyl-CoA synthetase: RA11412_0775.
  (S)-Lactate <=> Pyruvate. (S)-Lactate + NAD+ <=> Pyruvate + NADH + H+ (R00703, EC 1.1.1.27). Catalysed by L-lactate dehydrogenase: RA11412_1794.
  Ethanol <=> Acetaldehyde. Ethanol + NAD+ <=> Acetaldehyde + NADH + H+ (R00754, EC 1.1.1.1). Catalysed by alcohol dehydrogenase, propanol-preferring: RA11412_1651.
  D-Glucose => alpha-D-Glucose 6-phosphate. Protein N(pi)-phospho-L-histidine + D-Glucose <=> Protein histidine + alpha-D-Glucose 6-phosphate (R02738, EC 2.7.1.199). Catalysed by sugar PTS system EIIA component: RA11412_0639, RA11412_2612.
  Salicin => Salicin 6-phosphate. Protein N(pi)-phospho-L-histidine + Salicin <=> Protein histidine + Salicin 6-phosphate (R04394, EC 2.7.1.-). Catalysed by sugar PTS system EIIA component: RA11412_0639, RA11412_2612.
  Salicin 6-phosphate => beta-D-Glucose 6-phosphate. Salicin 6-phosphate + H2O <=> Salicyl alcohol + beta-D-Glucose 6-phosphate (R05134, EC 3.2.1.86). Catalysed by 6-phospho-beta-glucosidase: RA11412_1965.
  Arbutin => Arbutin 6-phosphate. Protein N(pi)-phospho-L-histidine + Arbutin <=> Protein histidine + Arbutin 6-phosphate (R05132, EC 2.7.1.-). Catalysed by sugar PTS system EIIA component: RA11412_0639, RA11412_2612.
  Arbutin 6-phosphate => beta-D-Glucose 6-phosphate. Arbutin 6-phosphate + H2O <=> Hydroquinone + beta-D-Glucose 6-phosphate (R05133, EC 3.2.1.86). Catalysed by 6-phospho-beta-glucosidase: RA11412_1965.

## Modules complete in this genome
  Glycolysis, core module involving three-carbon compounds (M00002)
  Gluconeogenesis, oxaloacetate => fructose-6P (M00003)
  Glycolysis (Embden-Meyerhof pathway), glucose => pyruvate (M00001)
  Pyruvate oxidation, pyruvate => acetyl-CoA (M00307)
